# D-Amino acid metabolism - Capnocytophaga sputigena
KEGG pathway cspu00470
Organism: Capnocytophaga sputigena (Prokaryotes > Bacteria > Bacteroidota > Capnocytophaga)
Derived from the reference map by orthology, which does not show that the pathway is active here.
Only part of this genome's gene assignments is listed here.
Class: Metabolism > Metabolism of other amino acids

Reactions:
  L-Alanine <=> D-Alanine (R00401, EC 5.1.1.1). Catalysed by alanine racemase: alr (CGC55_00675).
  D-Alanine => D-Alanyl-D-alanine. ATP + 2 D-Alanine <=> ADP + Orthophosphate + D-Alanyl-D-alanine (R01150, EC 6.3.2.4). Catalysed by D-alanine-D-alanine ligase: CGC55_04300.
  D-Glutamine => D-Glutamate. D-Glutamine + H2O <=> D-Glutamate + Ammonia (R01579, EC 3.5.1.2). Catalysed by glutaminase: CGC55_07590.
  D-Glutamate => UDP-N-acetylmuramoyl-L-alanyl-D-glutamate. ATP + UDP-N-acetylmuramoyl-L-alanine + D-Glutamate <=> ADP + Orthophosphate + UDP-N-acetylmuramoyl-L-alanyl-D-glutamate (R02783, EC 6.3.2.9). Catalysed by UDP-N-acetylmuramoylalanine--D-glutamate ligase: murD (CGC55_11560).
  N-Acetyl-D-glutamate <=> N-Acetyl-L-glutamate (R13097, EC 5.1.1.25). Catalysed by L-Ala-D/L-Glu epimerase / N-acetyl-D-glutamate racemase: CGC55_04760.
  L-Glutamate <=> D-Glutamate (R00260, EC 5.1.1.3). Catalysed by glutamate racemase: murI (CGC55_04160).
  LL-2,6-Diaminoheptanedioate <=> meso-2,6-Diaminoheptanedioate (R02735, EC 5.1.1.7). Catalysed by diaminopimelate epimerase: CGC55_13265.
  meso-2,6-Diaminoheptanedioate => L-Lysine. meso-2,6-Diaminoheptanedioate <=> L-Lysine + CO2 (R00451, EC 4.1.1.20). Catalysed by diaminopimelate decarboxylase: lysA (CGC55_13550).
